NFKB1, RELA Complex

Organism: Mus musculus

Subunits
Nuclear factor NF-kappa-B p105 subunit (Nfkb1, UniProt Q8C712). NF-kappa-B is a pleiotropic transcription factor present in almost all cell types and is the endpoint of a series of signal transduction events that are initiated by a vast array of stimuli related to many biological processes such as inflammation, immunity, differentiation, cell growth, tumorigenesis and apoptosis. NF-kappa-B is a homo- or heterodimeric complex formed by the Rel-like domain-containing proteins RELA/p65, RELB, NFKB1/p105, NFKB1/p50, REL and NFKB2/p52 and the heterodimeric p65-p50 complex appears to be most abundant one. The dimers bind at kappa-B sites in the DNA of their target genes and the individual dimers have distinct preferences for different kappa-B sites that they can bind with distinguishable affinity and specificity. Different dimer combinations act as transcriptional activators or repressors, respectively. NF-kappa-B is controlled by various mechanisms of post-translational modification and subcellular compartmentalization as well as by interactions with other cofactors or corepressors. NF-kappa-B complexes are held in the cytoplasm in an inactive state complexed with members of the NF-kappa-B inhibitor (I-kappa-B) family. In a conventional activation pathway, I-kappa-B is phosphorylated by I-kappa-B kinases (IKKs) in response to different activators, subsequently degraded thus liberating the active NF-kappa-B complex which translocates to the nucleus. NF-kappa-B heterodimeric p65-p50 and RelB-p50 complexes are transcriptional activators. The NF-kappa-B p50-p50 homodimer is a transcriptional repressor, but can act as a transcriptional activator when associated with BCL3. NFKB1 appears to have dual functions such as cytoplasmic retention of attached NF-kappa-B proteins by p105 and generation of p50 by a cotranslational processing. The proteasome-mediated process ensures the production of both p50 and p105 and preserves their independent function, although processing of NFKB1/p105 also appears to occur post-translationally. p50 binds to the kappa-B consensus sequence 5'-GGRNNYYCC-3', located in the enhancer region of genes involved in immune response and acute phase reactions. Plays a role in the regulation of apoptosis. Isoform 5, isoform 6 and isoform 7 act as inhibitors of transactivation of p50 NF-kappa-B subunit, probably by sequestering it in the cytoplasm. Isoform 3 (p98) (but not p84 or p105) acts as a transactivator of NF-kappa-B-regulated gene expression. In a complex with MAP3K8, NFKB1/p105 represses MAP3K8-induced MAPK signaling; active MAP3K8 is released by proteasome-dependent degradation of NFKB1/p105.
Transcription factor p65 (Rela, UniProt Q62025). NF-kappa-B is a pleiotropic transcription factor present in almost all cell types and is the endpoint of a series of signal transduction events that are initiated by a vast array of stimuli related to many biological processes such as inflammation, immunity, differentiation, cell growth, tumorigenesis and apoptosis. NF-kappa-B is a homo- or heterodimeric complex formed by the Rel-like domain-containing proteins RELA/p65, RELB, NFKB1/p105, NFKB1/p50, REL and NFKB2/p52 and the heterodimeric p65-p50 complex appears to be most abundant one. The dimers bind at kappa-B sites in the DNA of their target genes and the individual dimers have distinct preferences for different kappa-B sites that they can bind with distinguishable affinity and specificity. Different dimer combinations act as transcriptional activators or repressors, respectively. NF-kappa-B is controlled by various mechanisms of post-translational modification and subcellular compartmentalization as well as by interactions with other cofactors or corepressors. NF-kappa-B complexes are held in the cytoplasm in an inactive state complexed with members of the NF-kappa-B inhibitor (I-kappa-B) family. In a conventional activation pathway, I-kappa-B is phosphorylated by I-kappa-B kinases (IKKs) in response to different activators, subsequently degraded thus liberating the active NF-kappa-B complex which translocates to the nucleus. NF-kappa-B heterodimeric p65-p50 and p65-c-Rel complexes are transcriptional activators. The NF-kappa-B p65-p65 complex appears to be involved in invasin-mediated activation of IL-8 expression (By similarity). The inhibitory effect of I-kappa-B upon NF-kappa-B the cytoplasm is exerted primarily through the interaction with p65. p65 shows a weak DNA-binding site which could contribute directly to DNA binding in the NF-kappa-B complex. Associates with chromatin at the NF-kappa-B promoter region via association with DDX1. Essential for cytokine gene expression in T-cells (By similarity).

Regulation
IKBKB,IKBKG,CHUK Complex activates (+) NFKB1, RELA Complex
NFKB1, RELA Complex activates (+) NFKB1, RELA Complex with phosphate
NFKB1, RELA Complex activates (+) NFKB1,NFKBIA,RELA Complex with Phosphate